1,6-anhydro-N-acetylmuramate degradation in Hymenobacter taeanensis

Class: Amino-sugar metabolism. Proteins placed by automatic annotation (unreviewed entries).

Member: anhydro-N-acetylmuramic acid kinase (EC 2.7.1.170). Genes: anmK (HMJ29_03830, A0A6M6BFU3)
  1,6-anhydro-N-acetyl-beta-muramate + ATP + H2O = N-acetyl-D-muramate 6-phosphate + ADP + H(+) [RHEA:24952]
